Butanoate metabolism - Labrys sp. KNU-23
KEGG pathway lne00650
Organism: Labrys sp. KNU-23 (Prokaryotes > Bacteria > Alphaproteobacteria > Labrys)
Projected from a reference pathway through KEGG orthologs, so not all of it need apply to this organism.
Class: Metabolism > Carbohydrate metabolism

[Ketone body biosynthesis, acetyl-CoA => acetoacetate/3-hydroxybutyrate/acetone (module M00088, partly present)]
1. Acetyl-CoA <=> Acetoacetyl-CoA. 2 Acetyl-CoA <=> CoA + Acetoacetyl-CoA (R00238, EC 2.3.1.9). Catalysed by acetyl-CoA C-acetyltransferase: FZC33_28625, FZC33_21040, FZC33_25935, FZC33_29630.
2. Acetoacetyl-CoA + Acetyl-CoA => (S)-3-Hydroxy-3-methylglutaryl-CoA. Reaction R01978. No gene is listed for this step.
3. (S)-3-Hydroxy-3-methylglutaryl-CoA => Acetoacetate + Acetyl-CoA. (S)-3-Hydroxy-3-methylglutaryl-CoA <=> Acetyl-CoA + Acetoacetate (R01360, EC 4.1.3.4). Catalysed by hydroxymethylglutaryl-CoA lyase: FZC33_10510.
4. Acetoacetate <=> (R)-3-Hydroxybutanoate. (R)-3-Hydroxybutanoate + NAD+ <=> Acetoacetate + NADH + H+ (R01361, EC 1.1.1.30). Catalysed by 3-hydroxybutyrate dehydrogenase: FZC33_19815, FZC33_29990.
5. From the product of step 3: Acetoacetate => Acetone. Acetoacetate <=> Acetone + CO2 (R01366, EC 4.1.1.4). Catalysed by acetoacetate decarboxylase: FZC33_29985.

[GABA (gamma-Aminobutyrate) shunt (module M00027, partly present)]
1. L-Glutamate => 4-Aminobutanoate. Reaction R00261. No gene is listed for this step.
2. 4-Aminobutanoate <=> Succinate semialdehyde. 4-Aminobutanoate + 2-Oxoglutarate <=> Succinate semialdehyde + L-Glutamate (R01648, EC 2.6.1.19). Catalysed by 4-aminobutyrate aminotransferase / (S)-3-amino-2-methylpropionate transaminase / 5-aminovalerate transaminase: gabT (FZC33_16910).
3. Succinate semialdehyde => Succinate. Succinate semialdehyde + NAD+ + H2O <=> Succinate + NADH + H+ (R00713, EC 1.2.1.16). Catalysed by succinate-semialdehyde dehydrogenase / glutarate-semialdehyde dehydrogenase: FZC33_29185, FZC33_06425, FZC33_06950, FZC33_06840. Alternatively: Succinate semialdehyde + NADP+ + H2O <=> Succinate + NADPH + H+ (R00714, EC 1.2.1.16, 1.2.1.79). Catalysed by succinate-semialdehyde dehydrogenase / glutarate-semialdehyde dehydrogenase: FZC33_29185, FZC33_06425, FZC33_06950, FZC33_06840.

[Further reactions]
- Acetoacetate => Acetoacetyl-CoA. ATP + Acetoacetate + CoA <=> AMP + Diphosphate + Acetoacetyl-CoA (R01357, EC 6.2.1.16). Catalysed by acetoacetyl-CoA synthetase: FZC33_27340.
- Propan-2-ol <=> Acetone. Propan-2-ol + NAD+ <=> Acetone + NADH + H+ (R10703, EC 1.1.1.-). Catalysed by NAD+-dependent secondary alcohol dehydrogenase Adh1: FZC33_06695.
- Succinate <=> Fumarate. Quinone + Succinate <=> Hydroquinone + Fumarate (R02164, EC 1.3.5.1). Catalysed by succinate dehydrogenase flavoprotein subunit: FZC33_20625; succinate dehydrogenase iron-sulfur subunit: FZC33_20630; succinate dehydrogenase cytochrome b subunit: sdhC (FZC33_20615); succinate dehydrogenase membrane anchor subunit: sdhD (FZC33_20620).
- (R)-Malate <=> Pyruvate. (R)-Malate + NAD+ <=> Pyruvate + CO2 + NADH + H+ (R00215, EC 1.1.1.83). Catalysed by tartrate dehydrogenase/decarboxylase / D-malate dehydrogenase: FZC33_04835.
- Pyruvate => (S)-2-Acetolactate. (S)-2-Acetolactate + CO2 <=> 2 Pyruvate (R00226, EC 2.2.1.6). Catalysed by acetolactate synthase I/II/III large subunit: FZC33_01205, FZC33_00870, FZC33_27005, FZC33_11660, FZC33_12775, FZC33_18030, FZC33_23950; acetolactate synthase I/III small subunit: ilvN (FZC33_12770).
- (R)-Acetoin <=> (R,R)-Butane-2,3-diol. (R,R)-Butane-2,3-diol + NAD+ <=> (R)-Acetoin + NADH + H+ (R02946, EC 1.1.1.4). Catalysed by (R,R)-butanediol dehydrogenase / meso-butanediol dehydrogenase / diacetyl reductase: FZC33_08925, FZC33_19715; meso-butanediol dehydrogenase / (S,S)-butanediol dehydrogenase / diacetyl reductase: FZC33_02090, FZC33_24120.
- Diacetyl => (R)-Acetoin. (R)-Acetoin + NAD+ <=> Diacetyl + NADH + H+ (R02855, EC 1.1.1.303). Catalysed by (R,R)-butanediol dehydrogenase / meso-butanediol dehydrogenase / diacetyl reductase: FZC33_08925, FZC33_19715; meso-butanediol dehydrogenase / (S,S)-butanediol dehydrogenase / diacetyl reductase: FZC33_02090, FZC33_24120.
- Diacetyl => (S)-Acetoin. Diacetyl + NADH + H+ <=> (S)-Acetoin + NAD+ (R09078, EC 1.1.1.304). Catalysed by meso-butanediol dehydrogenase / (S,S)-butanediol dehydrogenase / diacetyl reductase: FZC33_02090, FZC33_24120; meso-butanediol dehydrogenase / (S,S)-butanediol dehydrogenase / diacetyl reductase: FZC33_07770.
- (S)-Acetoin <=> (S,S)-Butane-2,3-diol. (S,S)-Butane-2,3-diol + NAD+ <=> (S)-Acetoin + NADH + H+ (R03707, EC 1.1.1.76). Catalysed by meso-butanediol dehydrogenase / (S,S)-butanediol dehydrogenase / diacetyl reductase: FZC33_02090, FZC33_24120; meso-butanediol dehydrogenase / (S,S)-butanediol dehydrogenase / diacetyl reductase: FZC33_07770.
- Crotonoyl-CoA <=> (S)-3-Hydroxybutanoyl-CoA. (S)-3-Hydroxybutanoyl-CoA <=> Crotonoyl-CoA + H2O (R03026, EC 4.2.1.150, 4.2.1.17). Catalysed by enoyl-CoA hydratase: FZC33_29600; short-chain-enoyl-CoA hydratase: FZC33_28050, FZC33_02865; 3-hydroxyacyl-CoA dehydrogenase / enoyl-CoA hydratase / 3-hydroxybutyryl-CoA epimerase: FZC33_25940.
- (S)-3-Hydroxybutanoyl-CoA <=> Acetoacetyl-CoA. (S)-3-Hydroxybutanoyl-CoA + NAD+ <=> Acetoacetyl-CoA + NADH + H+ (R01975, EC 1.1.1.35). Catalysed by 3-hydroxyacyl-CoA dehydrogenase / enoyl-CoA hydratase / 3-hydroxybutyryl-CoA epimerase: FZC33_25940.
- (S)-3-Hydroxybutanoyl-CoA <=> Acetoacetyl-CoA. (S)-3-Hydroxybutanoyl-CoA + NADP+ <=> Acetoacetyl-CoA + NADPH + H+ (R01976, EC 1.1.1.157). Catalysed by 3-hydroxybutyryl-CoA dehydrogenase: FZC33_18400.
- (S)-3-Hydroxybutanoyl-CoA <=> (R)-3-Hydroxybutanoyl-CoA (R03276, EC 5.1.2.3). Catalysed by 3-hydroxyacyl-CoA dehydrogenase / enoyl-CoA hydratase / 3-hydroxybutyryl-CoA epimerase: FZC33_25940.
- (R)-3-Hydroxybutanoyl-CoA <=> Acetoacetyl-CoA. (R)-3-Hydroxybutanoyl-CoA + NADP+ <=> Acetoacetyl-CoA + NADPH + H+ (R01977, EC 1.1.1.36). Catalysed by acetoacetyl-CoA reductase: phbB (FZC33_21035).
- (R)-3-Hydroxybutanoyl-CoA <=> Poly-beta-hydroxybutyrate. n (R)-3-Hydroxybutanoyl-CoA <=> Poly-beta-hydroxybutyrate + n CoA (R04254, EC 2.3.1.304). Catalysed by poly[(R)-3-hydroxyalkanoate] polymerase subunit PhaC: phaC (FZC33_33510).
- Poly-beta-hydroxybutyrate <=> (R)-3-((R)-3-Hydroxybutanoyloxy)butanoate. Poly-beta-hydroxybutyrate + H2O <=> Poly[(R)-3-hydroxybutanoate]x + (R)-3-((R)-3-Hydroxybutanoyloxy)butanoate (R05118, EC 3.1.1.75). Catalysed by poly(3-hydroxybutyrate) depolymerase: FZC33_24835.
- 2-Hydroxyglutarate <=> 2-Hydroxyglutaryl-CoA. Acetyl-CoA + 2-Hydroxyglutarate <=> Acetate + 2-Hydroxyglutaryl-CoA (R04000, EC 2.8.3.12). Catalysed by glutaconate CoA-transferase, subunit A: FZC33_07420; glutaconate CoA-transferase, subunit B: FZC33_07415.
- meso-2,3-Butanediol <=> (S)-Acetoin. meso-2,3-Butanediol + NAD+ <=> (S)-Acetoin + NADH + H+ (R10504, EC 1.1.1.-). Catalysed by (R,R)-butanediol dehydrogenase / meso-butanediol dehydrogenase / diacetyl reductase: FZC33_08925, FZC33_19715.
- meso-2,3-Butanediol <=> (R)-Acetoin. meso-2,3-Butanediol + NAD+ <=> (R)-Acetoin + NADH + H+ (R10505, EC 1.1.1.-). Catalysed by meso-butanediol dehydrogenase / (S,S)-butanediol dehydrogenase / diacetyl reductase: FZC33_02090, FZC33_24120; meso-butanediol dehydrogenase / (S,S)-butanediol dehydrogenase / diacetyl reductase: FZC33_07770.
- Propane => Propan-2-ol. Propane + NADH + H+ + Oxygen <=> Propan-2-ol + NAD+ + H2O (R10702, EC 1.14.13.227). Catalysed by propane 2-monooxygenase large subunit: FZC33_06715; propane 2-monooxygenase small subunit: FZC33_06725; propane monooxygenase reductase component: FZC33_06720; propane monooxygenase coupling protein: FZC33_06730.
